EMBL GEMs Skermanella stibiiresistens SB22: genome-scale metabolic model of Skermanella stibiiresistens SB22
Built automatically with CarveMe from the RefSeq genome (Machado et al. 2018, PMID 30192979).

The model has 2006 reactions, 1402 metabolites and 1266 genes. Metabolites by compartment: cytosol 957, periplasm 243, extracellular space 202.
The model file names no subsystems; reactions are grouped by the subsystem or pathway that their identifiers have in BiGG, VMH, KEGG or MetaCyc, so a group may be only a fragment of its pathway.

Subsystems (reactions, genes):
- Exchange and demand reactions: 203, 0
- Transport, Inner Membrane: 163, 140
- Cofactor and Prosthetic Group Biosynthesis: 144, 143
- Glycerophospholipid metabolism: 125, 20
- Alternate Carbon Metabolism: 124, 131
- Cell Envelope Biosynthesis: 119, 66
- Transport, Outer Membrane Porin: 104, 5
- Nucleotide Salvage Pathway: 103, 83
- Transport: 83, 126
- Membrane Lipid Metabolism: 57, 39
- Inorganic Ion Transport and Metabolism: 53, 51
- Arginine and proline metabolism: 35, 38
- Lipopolysaccharide Biosynthesis / Recycling: 34, 30
- Murein Recycling: 32, 28
- Transport, extracellular: 30, 25
- Oxidative Phosphorylation: 26, 38
- Transport, Outer Membrane: 25, 8
- Reactions with no subsystem: 23, 19
- Purine and Pyrimidine Biosynthesis: 22, 26
- Glycolysis / Gluconeogenesis: 22, 37
- Valine, leucine, and isoleucine metabolism: 21, 28
- Tyrosine, Tryptophan, and Phenylalanine Metabolism: 21, 32
- PHAs Metabolism: 18, 2
- Lysine metabolism: 16, 10
- Histidine metabolism: 15, 20
- Methionine Metabolism: 14, 17
- Nitrogen metabolism: 14, 19
- Pyruvate metabolism: 13, 19
- Threonine and Lysine Metabolism: 13, 19
- Pentose phosphate pathway: 13, 19
- Cysteine Metabolism: 12, 25
- Folate Metabolism: 12, 9
- Murein Biosynthesis: 12, 8
- Amino acids and related molecules: 11, 9
- Aromatic Compounds Degradation, B Ketoadipate pathway: 10, 15
- Citric Acid Cycle: 10, 19
- Membrane Metabolism: 10, 1
- Carbohydrates and related molecules: 9, 6
- Glycine and Serine Metabolism: 9, 18
- Aromatic Compound degradation: 8, 6
- Central Metabolism: 8, 9
- 4 hydroxyphenylacetate catabolism: 7, 7
- Nucleotides and nucleic acids: 7, 6
- Alanine and Aspartate Metabolism: 7, 14
- Tyrosine metabolism: 6, 5
- Lipids: 6, 4
- Vitamins and Cofactor Biosynthesis: 6, 4
- Anaplerotic Reactions: 6, 10
- Energy Metabolism: 5, 5
- Valine, leucine and isoleucine degradation: 5, 5
- Fatty Acid Metabolism: 5, 0
- Coenzymes and prosthetic groups: 4, 3
- Methylglyoxal Metabolism: 4, 10
- Putative Transporters: 4, 2
- Glutamate metabolism: 4, 10
- Aromatic Acid Breakdown: 3, 6
- Butanoate metabolism: 3, 4
- Galactose metabolism: 3, 1
- Fatty Acid Degradation: 3, 6
- Propanoate metabolism: 3, 5
- Lysine biosynthesis: 3, 2
- Glycerolipid metabolism: 3, 6
- Fatty acid synthesis: 3, 4
- Other Amino Acid Metabolism: 3, 7
- Folate biosynthesis: 3, 3
- Pyrimidine catabolism: 3, 2
- Fatty acid activation: 3, 5
- Fructose and mannose metabolism: 3, 5
- Phosphate and sulfur: 3, 1
- Membrane bioenergetics: 3, 3
- Glyoxylate Metabolism: 3, 4
- Glyoxylate and dicarboxylate metabolism: 3, 6
- Glycine, serine, alanine, and threonine metabolism: 3, 3
- Pentose and glucuronate interconversions: 3, 2
- Nucleotide Metabolism: 2, 2
- Nucleotides: 2, 3
- TCA cycle: 2, 3
- Redox Metabolism: 2, 3
- Sulfur metabolism: 2, 2
- Respiratory chain: 2, 1
- Glycine, serine and threonine metabolism: 2, 3
- Alternate Carbon and Nitrogen source, Amines and Polyamines Metabolism: 2, 3
- Aromatic Compounds Degradation, Toluene Pathway: 2, 1
- Pyrimidine metabolism: 2, 2
- Secondary transporters: 2, 1
- Riboflavin metabolism: 2, 2
- Calvin cycle/Pentose phosphate pathway: 2, 1
- Glutathione metabolism: 2, 2
- Channel-type facilitator: 2, 7
- NAD Metabolism: 2, 2
- Biomass and maintenance functions: 2, 2
- Respiration: 2, 2
- Glycogen and sucrose metabolism: 2, 1
- Xylan Metabolism: 2, 0
- Benzoate degradation: 1, 2
- Urea cycle and metabolism of amino groups: 1, 1
- Vitamins & Cofactor Biosynthesis: 1, 1
- Purine metabolism (De novo): 1, 2
- Stickland Reaction: 1, 1
- Ubiquinone Biosynthesis: 1, 1
- ROS Detoxification: 1, 1
- Cellulose Metabolism: 1, 1
- Methane metabolism: 1, 3
- Wood Ljungadhl Pathway: 1, 1
- Glycolysis: 1, 2
- Purine metabolism: 1, 1
- Terpenoid backbone biosynthesis: 1, 1
- Laminarine Metabolism: 1, 1
- Starch and sucrose metabolism: 1, 2
- Polyprenyl Metabolism: 1, 1
- Inositol phosphate metabolism: 1, 4
- 1 2 Propanediol Catabolism: 1, 1
- Inositol Metabolism: 1, 1
- Other: 1, 0
- Nitrite metabolism: 1, 1
- Amino Acid Metabolism: 1, 2
- Photorespiration/Glyoxylate Degredation: 1, 1
- Vitamin B6 metabolism: 1, 1
- Alternate Carbon source: 1, 0
- Cofactor Metabolism: 1, 1
- Alanine, aspartate and glutamate metabolism: 1, 2
- Oxidoreduction of electron transfer metabolites: 1, 1
- SUCC transport: 1, 1
- Sulfur Cysteine and methionine metabolism: 1, 1
- Lipopolysaccharide biosynthesis: 1, 1
- Cofactor and Prosthetic Group Metabolism: 1, 2
- ATP-driven transport: 1, 9
- Tryptophan metabolism: 1, 6
- Aminosugar metabolism: 1, 1
- UREA CYCLE: 1, 7
- Transport, ABC system: 1, 5

Biomass reaction Biomass reaction: 0.000215957 10-Formyltetrahydrofolate + 0.497466 L-Alanine + 0.000215957 S-Adenosyl-L-methionine + 0.286451 L-Arginine + 0.233442 L-Asparagine + 0.233442 L-Aspartate + 52.4155 ATP + 0.00504062 Calcium + 0.00504062 Chloride + 0.000557809 Coenzyme A + 9.68419e-05 Co2+ + 0.129292 CTP + 0.000686609 Cu2+ + 0.0886878 L-Cysteine + 0.0253397 DATP + 0.0261638 DCTP + 0.0261638 DGTP + 0.0253397 DTTP + 0.000215957 Flavin adenine dinucleotide oxidized + 0.00650293 Fe2+ + 0.00756142 Fe3+ + 0.254849 L-Glutamine + 0.254849 L-Glutamate + 0.59329 Glycine + 0.208303 GTP + 47.0666 H2O + 0.0917461 L-Histidine + 0.281354 L-Isoleucine + 0.189029 Potassium + 0.436303 L-Leucine + 0.332324 L-Lysine + 0.148832 L-Methionine + 0.00840103 Magnesium + 0.000215957 5,10-Methylenetetrahydrofolate + 0.000669178 Mn2+ + 9.68419e-05 Menaquinol 8 + 0.00177318 Nicotinamide adenine dinucleotide + 0.000432883 Nicotinamide adenine dinucleotide phosphate + 0.179414 L-Phenylalanine + 0.214074 L-Proline + 0.000215957 Pyridoxal 5'-phosphate + 0.000215957 Riboflavin + 0.208977 L-Serine + 0.004201 Sulfate + 0.000215957 5,6,7,8-Tetrahydrofolate + 0.000215957 Thiamine diphosphate + 0.245675 L-Threonine + 0.0550478 L-Tryptophan + 0.133541 L-Tyrosine + 0.0968419 Undecaprenyl-diphospho-N-acetylmuramoyl-(N-acetylglucosamine)-L-ala-D-glu-meso-2,6-diaminopimeloyl-D-ala-D-ala + 0.139553 UTP + 0.409798 L-Valine + 0.000330231 Zinc => 52.2462 ADP + 52.2462 H+ + 52.242 Phosphate + 0.749462 Diphosphate